Pathway: Glycerolipid metabolism - Pectobacterium sinaloense
KEGG pathway psia00561
Organism: Pectobacterium sinaloense (Prokaryotes > Bacteria > Enterobacteria > Pectobacterium)
Derived from the reference map by orthology, which does not show that the pathway is active here.
Only part of this genome's gene assignments is listed here.
Class: Metabolism > Lipid metabolism

[Reactions]
- sn-Glycerol 3-phosphate => 1-Acyl-sn-glycerol 3-phosphate. sn-Glycerol 3-phosphate + Acyl-CoA <=> 1-Acyl-sn-glycerol 3-phosphate + CoA (R00851, EC 2.3.1.15). Catalysed by glycerol-3-phosphate O-acyltransferase: plsB (ACSJGL_15480).
- Glycerol => sn-Glycerol 3-phosphate. ATP + Glycerol <=> ADP + sn-Glycerol 3-phosphate (R00847, EC 2.7.1.30). Catalysed by glycerol kinase: glpK (ACSJGL_19255).
